ecModel_batch_improved (Yeast-Species-GEMs, ec_Dekkera_bruxellensis_GEM): Glycerolipid metabolism (part 2 of 4)
Organism: Brettanomyces bruxellensis
450 reactions and 21 genes.

reaction | equation | compartment | EC | gene rule | PMID
r_2968_REV: PC (1-16:0, 2-18:1) diacylglycerol (1-18:0, 2-16:1) acyltransferase, ER membrane (reversible) | triglyceride (1-18:0, 2-16:1, 3-18:1) + 1-acylglycerophosphocholine (16:0) -> diglyceride (1-18:0, 2-16:1) + phosphatidylcholine (1-16:0, 2-18:1) | endoplasmic reticulum membrane | 2.3.1.158 | A0A3F2Y7M9_DEKBR | -
r_2964: PC (1-16:0, 2-16:1) diacylglycerol (1-18:0, 2-16:1) acyltransferase, ER membrane | diglyceride (1-18:0, 2-16:1) + phosphatidylcholine (1-16:0, 2-16:1) -> triglyceride (1-18:0, 2-16:1, 3-16:1) + 1-acylglycerophosphocholine (16:0) | endoplasmic reticulum membrane | 2.3.1.158 | A0A3F2Y7M9_DEKBR | -
r_2966_REV: PC (1-18:0, 2-16:1) diacylglycerol (1-18:0, 2-16:1) acyltransferase, ER membrane (reversible) | triglyceride (1-18:0, 2-16:1, 3-16:1) + 1-acylglycerophosphocholine (18:0) -> diglyceride (1-18:0, 2-16:1) + phosphatidylcholine (1-18:0, 2-16:1) | endoplasmic reticulum membrane | 2.3.1.158 | A0A3F2Y7M9_DEKBR | -
r_2965: PC (1-16:1, 2-16:1) diacylglycerol (1-18:0, 2-16:1) acyltransferase, ER membrane | diglyceride (1-18:0, 2-16:1) + phosphatidylcholine (1-16:1, 2-16:1) -> triglyceride (1-18:0, 2-16:1, 3-16:1) + 1-acylglycerophosphocholine (16:1) | endoplasmic reticulum membrane | 2.3.1.158 | A0A3F2Y7M9_DEKBR | -
r_2967_REV: PC (1-18:1, 2-16:1) diacylglycerol (1-18:0, 2-16:1) acyltransferase, ER membrane (reversible) | triglyceride (1-18:0, 2-16:1, 3-16:1) + 1-acylglycerophosphocholine (18:1) -> diglyceride (1-18:0, 2-16:1) + phosphatidylcholine (1-18:1, 2-16:1) | endoplasmic reticulum membrane | 2.3.1.158 | A0A3F2Y7M9_DEKBR | -
r_2966: PC (1-18:0, 2-16:1) diacylglycerol (1-18:0, 2-16:1) acyltransferase, ER membrane | diglyceride (1-18:0, 2-16:1) + phosphatidylcholine (1-18:0, 2-16:1) -> triglyceride (1-18:0, 2-16:1, 3-16:1) + 1-acylglycerophosphocholine (18:0) | endoplasmic reticulum membrane | 2.3.1.158 | A0A3F2Y7M9_DEKBR | -
r_2970_REV: PC (1-18:0, 2-18:1) diacylglycerol (1-18:0, 2-16:1) acyltransferase, ER membrane (reversible) | triglyceride (1-18:0, 2-16:1, 3-18:1) + 1-acylglycerophosphocholine (18:0) -> diglyceride (1-18:0, 2-16:1) + phosphatidylcholine (1-18:0, 2-18:1) | endoplasmic reticulum membrane | 2.3.1.158 | A0A3F2Y7M9_DEKBR | -
r_2967: PC (1-18:1, 2-16:1) diacylglycerol (1-18:0, 2-16:1) acyltransferase, ER membrane | diglyceride (1-18:0, 2-16:1) + phosphatidylcholine (1-18:1, 2-16:1) -> triglyceride (1-18:0, 2-16:1, 3-16:1) + 1-acylglycerophosphocholine (18:1) | endoplasmic reticulum membrane | 2.3.1.158 | A0A3F2Y7M9_DEKBR | -
r_2971_REV: PC (1-18:1, 2-18:1) diacylglycerol (1-18:0, 2-16:1) acyltransferase, ER membrane (reversible) | triglyceride (1-18:0, 2-16:1, 3-18:1) + 1-acylglycerophosphocholine (18:1) -> diglyceride (1-18:0, 2-16:1) + phosphatidylcholine (1-18:1, 2-18:1) | endoplasmic reticulum membrane | 2.3.1.158 | A0A3F2Y7M9_DEKBR | -
r_2968: PC (1-16:0, 2-18:1) diacylglycerol (1-18:0, 2-16:1) acyltransferase, ER membrane | diglyceride (1-18:0, 2-16:1) + phosphatidylcholine (1-16:0, 2-18:1) -> triglyceride (1-18:0, 2-16:1, 3-18:1) + 1-acylglycerophosphocholine (16:0) | endoplasmic reticulum membrane | 2.3.1.158 | A0A3F2Y7M9_DEKBR | -
r_2969_REV: PC (1-16:1, 2-18:1) diacylglycerol (1-18:0, 2-16:1) acyltransferase, ER membrane (reversible) | triglyceride (1-18:0, 2-16:1, 3-18:1) + 1-acylglycerophosphocholine (16:1) -> diglyceride (1-18:0, 2-16:1) + phosphatidylcholine (1-16:1, 2-18:1) | endoplasmic reticulum membrane | 2.3.1.158 | A0A3F2Y7M9_DEKBR | -
r_2969: PC (1-16:1, 2-18:1) diacylglycerol (1-18:0, 2-16:1) acyltransferase, ER membrane | diglyceride (1-18:0, 2-16:1) + phosphatidylcholine (1-16:1, 2-18:1) -> triglyceride (1-18:0, 2-16:1, 3-18:1) + 1-acylglycerophosphocholine (16:1) | endoplasmic reticulum membrane | 2.3.1.158 | A0A3F2Y7M9_DEKBR | -
r_2973_REV: PC (1-16:1, 2-16:1) diacylglycerol (1-18:1, 2-16:1) acyltransferase, ER membrane (reversible) | triglyceride (1-18:1, 2-16:1, 3-16:1) + 1-acylglycerophosphocholine (16:1) -> diglyceride (1-18:1, 2-16:1) + phosphatidylcholine (1-16:1, 2-16:1) | endoplasmic reticulum membrane | 2.3.1.158 | A0A3F2Y7M9_DEKBR | -
r_2374: diacylglycerol acyltransferase (1-18:1, 2-16:1, 3-16:0), ER membrane | palmitoyl-CoA + diglyceride (1-18:1, 2-16:1) -> CoA + triglyceride (1-18:1, 2-16:1, 3-16:0) | endoplasmic reticulum membrane | 2.3.1.20, 2.3.1.22, 2.3.1.26 | A0A3F2Y5N1_DEKBR or Dekkera_bruxellensis@Seq_2754 | -
r_2382: diacylglycerol acyltransferase (1-18:1, 2-16:1, 3-16:1), ER membrane | palmitoleoyl-CoA(4-) + diglyceride (1-18:1, 2-16:1) -> CoA + triglyceride (1-18:1, 2-16:1, 3-16:1) | endoplasmic reticulum membrane | 2.3.1.20, 2.3.1.22, 2.3.1.26 | A0A3F2Y5N1_DEKBR or Dekkera_bruxellensis@Seq_2754 | -
r_2908_REV: PE (1-16:0, 2-16:1) diacylglycerol (1-18:1, 2-16:1) acyltransferase, ER membrane (reversible) | triglyceride (1-18:1, 2-16:1, 3-16:1) + 1-acylglycerophosphoethanolamine (16:0) -> diglyceride (1-18:1, 2-16:1) + phosphatidylethanolamine (1-16:0, 2-16:1) | endoplasmic reticulum membrane | 2.3.1.158 | A0A3F2Y7M9_DEKBR | -
r_2390: diacylglycerol acyltransferase (1-18:1, 2-16:1, 3-18:0), ER membrane | stearoyl-CoA + diglyceride (1-18:1, 2-16:1) -> CoA + triglyceride (1-18:1, 2-16:1, 3-18:0) | endoplasmic reticulum membrane | 2.3.1.20, 2.3.1.22, 2.3.1.26 | A0A3F2Y5N1_DEKBR or Dekkera_bruxellensis@Seq_2754 | -
r_2398: diacylglycerol acyltransferase (1-18:1, 2-16:1, 3-18:1), ER membrane | oleoyl-CoA + diglyceride (1-18:1, 2-16:1) -> CoA + triglyceride (1-18:1, 2-16:1, 3-18:1) | endoplasmic reticulum membrane | 2.3.1.20, 2.3.1.22, 2.3.1.26 | A0A3F2Y5N1_DEKBR or Dekkera_bruxellensis@Seq_2754 | -
r_2912_REV: PE (1-16:0, 2-18:1) diacylglycerol (1-18:1, 2-16:1) acyltransferase, ER membrane (reversible) | triglyceride (1-18:1, 2-16:1, 3-18:1) + 1-acylglycerophosphoethanolamine (16:0) -> diglyceride (1-18:1, 2-16:1) + phosphatidylethanolamine (1-16:0, 2-18:1) | endoplasmic reticulum membrane | 2.3.1.158 | A0A3F2Y7M9_DEKBR | -
r_2908: PE (1-16:0, 2-16:1) diacylglycerol (1-18:1, 2-16:1) acyltransferase, ER membrane | diglyceride (1-18:1, 2-16:1) + phosphatidylethanolamine (1-16:0, 2-16:1) -> triglyceride (1-18:1, 2-16:1, 3-16:1) + 1-acylglycerophosphoethanolamine (16:0) | endoplasmic reticulum membrane | 2.3.1.158 | A0A3F2Y7M9_DEKBR | -
r_2909_REV: PE (1-16:1, 2-16:1) diacylglycerol (1-18:1, 2-16:1) acyltransferase, ER membrane (reversible) | triglyceride (1-18:1, 2-16:1, 3-16:1) + 1-acylglycerophosphoethanolamine (16:1) -> diglyceride (1-18:1, 2-16:1) + phosphatidylethanolamine (1-16:1, 2-16:1) | endoplasmic reticulum membrane | 2.3.1.158 | A0A3F2Y7M9_DEKBR | -
r_2909: PE (1-16:1, 2-16:1) diacylglycerol (1-18:1, 2-16:1) acyltransferase, ER membrane | diglyceride (1-18:1, 2-16:1) + phosphatidylethanolamine (1-16:1, 2-16:1) -> triglyceride (1-18:1, 2-16:1, 3-16:1) + 1-acylglycerophosphoethanolamine (16:1) | endoplasmic reticulum membrane | 2.3.1.158 | A0A3F2Y7M9_DEKBR | -
r_2910_REV: PE (1-18:0, 2-16:1) diacylglycerol (1-18:1, 2-16:1) acyltransferase, ER membrane (reversible) | triglyceride (1-18:1, 2-16:1, 3-16:1) + 1-acylglycerophosphoethanolamine (18:0) -> diglyceride (1-18:1, 2-16:1) + phosphatidylethanolamine (1-18:0, 2-16:1) | endoplasmic reticulum membrane | 2.3.1.158 | A0A3F2Y7M9_DEKBR | -
r_2910: PE (1-18:0, 2-16:1) diacylglycerol (1-18:1, 2-16:1) acyltransferase, ER membrane | diglyceride (1-18:1, 2-16:1) + phosphatidylethanolamine (1-18:0, 2-16:1) -> triglyceride (1-18:1, 2-16:1, 3-16:1) + 1-acylglycerophosphoethanolamine (18:0) | endoplasmic reticulum membrane | 2.3.1.158 | A0A3F2Y7M9_DEKBR | -
r_2911_REV: PE (1-18:1, 2-16:1) diacylglycerol (1-18:1, 2-16:1) acyltransferase, ER membrane (reversible) | triglyceride (1-18:1, 2-16:1, 3-16:1) + 1-acylglycerophosphoethanolamine (18:1) -> diglyceride (1-18:1, 2-16:1) + phosphatidylethanolamine (1-18:1, 2-16:1) | endoplasmic reticulum membrane | 2.3.1.158 | A0A3F2Y7M9_DEKBR | -
r_2911: PE (1-18:1, 2-16:1) diacylglycerol (1-18:1, 2-16:1) acyltransferase, ER membrane | diglyceride (1-18:1, 2-16:1) + phosphatidylethanolamine (1-18:1, 2-16:1) -> triglyceride (1-18:1, 2-16:1, 3-16:1) + 1-acylglycerophosphoethanolamine (18:1) | endoplasmic reticulum membrane | 2.3.1.158 | A0A3F2Y7M9_DEKBR | -
r_2972_REV: PC (1-16:0, 2-16:1) diacylglycerol (1-18:1, 2-16:1) acyltransferase, ER membrane (reversible) | triglyceride (1-18:1, 2-16:1, 3-16:1) + 1-acylglycerophosphocholine (16:0) -> diglyceride (1-18:1, 2-16:1) + phosphatidylcholine (1-16:0, 2-16:1) | endoplasmic reticulum membrane | 2.3.1.158 | A0A3F2Y7M9_DEKBR | -
r_2912: PE (1-16:0, 2-18:1) diacylglycerol (1-18:1, 2-16:1) acyltransferase, ER membrane | diglyceride (1-18:1, 2-16:1) + phosphatidylethanolamine (1-16:0, 2-18:1) -> triglyceride (1-18:1, 2-16:1, 3-18:1) + 1-acylglycerophosphoethanolamine (16:0) | endoplasmic reticulum membrane | 2.3.1.158 | A0A3F2Y7M9_DEKBR | -
r_2913_REV: PE (1-16:1, 2-18:1) diacylglycerol (1-18:1, 2-16:1) acyltransferase, ER membrane (reversible) | triglyceride (1-18:1, 2-16:1, 3-18:1) + 1-acylglycerophosphoethanolamine (16:1) -> diglyceride (1-18:1, 2-16:1) + phosphatidylethanolamine (1-16:1, 2-18:1) | endoplasmic reticulum membrane | 2.3.1.158 | A0A3F2Y7M9_DEKBR | -
r_2913: PE (1-16:1, 2-18:1) diacylglycerol (1-18:1, 2-16:1) acyltransferase, ER membrane | diglyceride (1-18:1, 2-16:1) + phosphatidylethanolamine (1-16:1, 2-18:1) -> triglyceride (1-18:1, 2-16:1, 3-18:1) + 1-acylglycerophosphoethanolamine (16:1) | endoplasmic reticulum membrane | 2.3.1.158 | A0A3F2Y7M9_DEKBR | -
r_2914_REV: PE (1-18:0, 2-18:1) diacylglycerol (1-18:1, 2-16:1) acyltransferase, ER membrane (reversible) | triglyceride (1-18:1, 2-16:1, 3-18:1) + 1-acylglycerophosphoethanolamine (18:0) -> diglyceride (1-18:1, 2-16:1) + phosphatidylethanolamine (1-18:0, 2-18:1) | endoplasmic reticulum membrane | 2.3.1.158 | A0A3F2Y7M9_DEKBR | -
r_2914: PE (1-18:0, 2-18:1) diacylglycerol (1-18:1, 2-16:1) acyltransferase, ER membrane | diglyceride (1-18:1, 2-16:1) + phosphatidylethanolamine (1-18:0, 2-18:1) -> triglyceride (1-18:1, 2-16:1, 3-18:1) + 1-acylglycerophosphoethanolamine (18:0) | endoplasmic reticulum membrane | 2.3.1.158 | A0A3F2Y7M9_DEKBR | -
r_2915_REV: PE (1-18:1, 2-18:1) diacylglycerol (1-18:1, 2-16:1) acyltransferase, ER membrane (reversible) | triglyceride (1-18:1, 2-16:1, 3-18:1) + 1-acylglycerophosphoethanolamine (18:1) -> diglyceride (1-18:1, 2-16:1) + phosphatidylethanolamine (1-18:1, 2-18:1) | endoplasmic reticulum membrane | 2.3.1.158 | A0A3F2Y7M9_DEKBR | -
r_2915: PE (1-18:1, 2-18:1) diacylglycerol (1-18:1, 2-16:1) acyltransferase, ER membrane | diglyceride (1-18:1, 2-16:1) + phosphatidylethanolamine (1-18:1, 2-18:1) -> triglyceride (1-18:1, 2-16:1, 3-18:1) + 1-acylglycerophosphoethanolamine (18:1) | endoplasmic reticulum membrane | 2.3.1.158 | A0A3F2Y7M9_DEKBR | -
r_2976_REV: PC (1-16:0, 2-18:1) diacylglycerol (1-18:1, 2-16:1) acyltransferase, ER membrane (reversible) | triglyceride (1-18:1, 2-16:1, 3-18:1) + 1-acylglycerophosphocholine (16:0) -> diglyceride (1-18:1, 2-16:1) + phosphatidylcholine (1-16:0, 2-18:1) | endoplasmic reticulum membrane | 2.3.1.158 | A0A3F2Y7M9_DEKBR | -
r_2972: PC (1-16:0, 2-16:1) diacylglycerol (1-18:1, 2-16:1) acyltransferase, ER membrane | diglyceride (1-18:1, 2-16:1) + phosphatidylcholine (1-16:0, 2-16:1) -> triglyceride (1-18:1, 2-16:1, 3-16:1) + 1-acylglycerophosphocholine (16:0) | endoplasmic reticulum membrane | 2.3.1.158 | A0A3F2Y7M9_DEKBR | -
r_2974_REV: PC (1-18:0, 2-16:1) diacylglycerol (1-18:1, 2-16:1) acyltransferase, ER membrane (reversible) | triglyceride (1-18:1, 2-16:1, 3-16:1) + 1-acylglycerophosphocholine (18:0) -> diglyceride (1-18:1, 2-16:1) + phosphatidylcholine (1-18:0, 2-16:1) | endoplasmic reticulum membrane | 2.3.1.158 | A0A3F2Y7M9_DEKBR | -
r_2973: PC (1-16:1, 2-16:1) diacylglycerol (1-18:1, 2-16:1) acyltransferase, ER membrane | diglyceride (1-18:1, 2-16:1) + phosphatidylcholine (1-16:1, 2-16:1) -> triglyceride (1-18:1, 2-16:1, 3-16:1) + 1-acylglycerophosphocholine (16:1) | endoplasmic reticulum membrane | 2.3.1.158 | A0A3F2Y7M9_DEKBR | -
r_2975_REV: PC (1-18:1, 2-16:1) diacylglycerol (1-18:1, 2-16:1) acyltransferase, ER membrane (reversible) | triglyceride (1-18:1, 2-16:1, 3-16:1) + 1-acylglycerophosphocholine (18:1) -> diglyceride (1-18:1, 2-16:1) + phosphatidylcholine (1-18:1, 2-16:1) | endoplasmic reticulum membrane | 2.3.1.158 | A0A3F2Y7M9_DEKBR | -
r_2974: PC (1-18:0, 2-16:1) diacylglycerol (1-18:1, 2-16:1) acyltransferase, ER membrane | diglyceride (1-18:1, 2-16:1) + phosphatidylcholine (1-18:0, 2-16:1) -> triglyceride (1-18:1, 2-16:1, 3-16:1) + 1-acylglycerophosphocholine (18:0) | endoplasmic reticulum membrane | 2.3.1.158 | A0A3F2Y7M9_DEKBR | -
r_2978_REV: PC (1-18:0, 2-18:1) diacylglycerol (1-18:1, 2-16:1) acyltransferase, ER membrane (reversible) | triglyceride (1-18:1, 2-16:1, 3-18:1) + 1-acylglycerophosphocholine (18:0) -> diglyceride (1-18:1, 2-16:1) + phosphatidylcholine (1-18:0, 2-18:1) | endoplasmic reticulum membrane | 2.3.1.158 | A0A3F2Y7M9_DEKBR | -
r_2975: PC (1-18:1, 2-16:1) diacylglycerol (1-18:1, 2-16:1) acyltransferase, ER membrane | diglyceride (1-18:1, 2-16:1) + phosphatidylcholine (1-18:1, 2-16:1) -> triglyceride (1-18:1, 2-16:1, 3-16:1) + 1-acylglycerophosphocholine (18:1) | endoplasmic reticulum membrane | 2.3.1.158 | A0A3F2Y7M9_DEKBR | -
r_2979_REV: PC (1-18:1, 2-18:1) diacylglycerol (1-18:1, 2-16:1) acyltransferase, ER membrane (reversible) | triglyceride (1-18:1, 2-16:1, 3-18:1) + 1-acylglycerophosphocholine (18:1) -> diglyceride (1-18:1, 2-16:1) + phosphatidylcholine (1-18:1, 2-18:1) | endoplasmic reticulum membrane | 2.3.1.158 | A0A3F2Y7M9_DEKBR | -
r_2976: PC (1-16:0, 2-18:1) diacylglycerol (1-18:1, 2-16:1) acyltransferase, ER membrane | diglyceride (1-18:1, 2-16:1) + phosphatidylcholine (1-16:0, 2-18:1) -> triglyceride (1-18:1, 2-16:1, 3-18:1) + 1-acylglycerophosphocholine (16:0) | endoplasmic reticulum membrane | 2.3.1.158 | A0A3F2Y7M9_DEKBR | -
r_2977_REV: PC (1-16:1, 2-18:1) diacylglycerol (1-18:1, 2-16:1) acyltransferase, ER membrane (reversible) | triglyceride (1-18:1, 2-16:1, 3-18:1) + 1-acylglycerophosphocholine (16:1) -> diglyceride (1-18:1, 2-16:1) + phosphatidylcholine (1-16:1, 2-18:1) | endoplasmic reticulum membrane | 2.3.1.158 | A0A3F2Y7M9_DEKBR | -
r_2977: PC (1-16:1, 2-18:1) diacylglycerol (1-18:1, 2-16:1) acyltransferase, ER membrane | diglyceride (1-18:1, 2-16:1) + phosphatidylcholine (1-16:1, 2-18:1) -> triglyceride (1-18:1, 2-16:1, 3-18:1) + 1-acylglycerophosphocholine (16:1) | endoplasmic reticulum membrane | 2.3.1.158 | A0A3F2Y7M9_DEKBR | -
r_2981_REV: PC (1-16:1, 2-16:1) diacylglycerol (1-16:0, 2-18:1) acyltransferase, ER membrane (reversible) | triglyceride (1-16:0, 2-18:1, 3-16:1) + 1-acylglycerophosphocholine (16:1) -> diglyceride (1-16:0, 2-18:1) + phosphatidylcholine (1-16:1, 2-16:1) | endoplasmic reticulum membrane | 2.3.1.158 | A0A3F2Y7M9_DEKBR | -
r_2369: diacylglycerol acyltransferase (1-16:0, 2-18:1, 3-16:0), ER membrane | palmitoyl-CoA + diglyceride (1-16:0, 2-18:1) -> CoA + triglyceride (1-16:0, 2-18:1, 3-16:0) | endoplasmic reticulum membrane | 2.3.1.20, 2.3.1.22, 2.3.1.26 | A0A3F2Y5N1_DEKBR or Dekkera_bruxellensis@Seq_2754 | -
r_2377: diacylglycerol acyltransferase (1-16:0, 2-18:1, 3-16:1), ER membrane | palmitoleoyl-CoA(4-) + diglyceride (1-16:0, 2-18:1) -> CoA + triglyceride (1-16:0, 2-18:1, 3-16:1) | endoplasmic reticulum membrane | 2.3.1.20, 2.3.1.22, 2.3.1.26 | A0A3F2Y5N1_DEKBR or Dekkera_bruxellensis@Seq_2754 | -
r_2916_REV: PE (1-16:0, 2-16:1) diacylglycerol (1-16:0, 2-18:1) acyltransferase, ER membrane (reversible) | triglyceride (1-16:0, 2-18:1, 3-16:1) + 1-acylglycerophosphoethanolamine (16:0) -> diglyceride (1-16:0, 2-18:1) + phosphatidylethanolamine (1-16:0, 2-16:1) | endoplasmic reticulum membrane | 2.3.1.158 | A0A3F2Y7M9_DEKBR | -
r_2385: diacylglycerol acyltransferase (1-16:0, 2-18:1, 3-18:0), ER membrane | stearoyl-CoA + diglyceride (1-16:0, 2-18:1) -> CoA + triglyceride (1-16:0, 2-18:1, 3-18:0) | endoplasmic reticulum membrane | 2.3.1.20, 2.3.1.22, 2.3.1.26 | A0A3F2Y5N1_DEKBR or Dekkera_bruxellensis@Seq_2754 | -
r_2393: diacylglycerol acyltransferase (1-16:0, 2-18:1, 3-18:1), ER membrane | oleoyl-CoA + diglyceride (1-16:0, 2-18:1) -> CoA + triglyceride (1-16:0, 2-18:1, 3-18:1) | endoplasmic reticulum membrane | 2.3.1.20, 2.3.1.22, 2.3.1.26 | A0A3F2Y5N1_DEKBR or Dekkera_bruxellensis@Seq_2754 | -
r_2920_REV: PE (1-16:0, 2-18:1) diacylglycerol (1-16:0, 2-18:1) acyltransferase, ER membrane (reversible) | triglyceride (1-16:0, 2-18:1, 3-18:1) + 1-acylglycerophosphoethanolamine (16:0) -> diglyceride (1-16:0, 2-18:1) + phosphatidylethanolamine (1-16:0, 2-18:1) | endoplasmic reticulum membrane | 2.3.1.158 | A0A3F2Y7M9_DEKBR | -
r_2916: PE (1-16:0, 2-16:1) diacylglycerol (1-16:0, 2-18:1) acyltransferase, ER membrane | diglyceride (1-16:0, 2-18:1) + phosphatidylethanolamine (1-16:0, 2-16:1) -> triglyceride (1-16:0, 2-18:1, 3-16:1) + 1-acylglycerophosphoethanolamine (16:0) | endoplasmic reticulum membrane | 2.3.1.158 | A0A3F2Y7M9_DEKBR | -
r_2917_REV: PE (1-16:1, 2-16:1) diacylglycerol (1-16:0, 2-18:1) acyltransferase, ER membrane (reversible) | triglyceride (1-16:0, 2-18:1, 3-16:1) + 1-acylglycerophosphoethanolamine (16:1) -> diglyceride (1-16:0, 2-18:1) + phosphatidylethanolamine (1-16:1, 2-16:1) | endoplasmic reticulum membrane | 2.3.1.158 | A0A3F2Y7M9_DEKBR | -
r_2917: PE (1-16:1, 2-16:1) diacylglycerol (1-16:0, 2-18:1) acyltransferase, ER membrane | diglyceride (1-16:0, 2-18:1) + phosphatidylethanolamine (1-16:1, 2-16:1) -> triglyceride (1-16:0, 2-18:1, 3-16:1) + 1-acylglycerophosphoethanolamine (16:1) | endoplasmic reticulum membrane | 2.3.1.158 | A0A3F2Y7M9_DEKBR | -
r_2918_REV: PE (1-18:0, 2-16:1) diacylglycerol (1-16:0, 2-18:1) acyltransferase, ER membrane (reversible) | triglyceride (1-16:0, 2-18:1, 3-16:1) + 1-acylglycerophosphoethanolamine (18:0) -> diglyceride (1-16:0, 2-18:1) + phosphatidylethanolamine (1-18:0, 2-16:1) | endoplasmic reticulum membrane | 2.3.1.158 | A0A3F2Y7M9_DEKBR | -
r_2918: PE (1-18:0, 2-16:1) diacylglycerol (1-16:0, 2-18:1) acyltransferase, ER membrane | diglyceride (1-16:0, 2-18:1) + phosphatidylethanolamine (1-18:0, 2-16:1) -> triglyceride (1-16:0, 2-18:1, 3-16:1) + 1-acylglycerophosphoethanolamine (18:0) | endoplasmic reticulum membrane | 2.3.1.158 | A0A3F2Y7M9_DEKBR | -
r_2919_REV: PE (1-18:1, 2-16:1) diacylglycerol (1-16:0, 2-18:1) acyltransferase, ER membrane (reversible) | triglyceride (1-16:0, 2-18:1, 3-16:1) + 1-acylglycerophosphoethanolamine (18:1) -> diglyceride (1-16:0, 2-18:1) + phosphatidylethanolamine (1-18:1, 2-16:1) | endoplasmic reticulum membrane | 2.3.1.158 | A0A3F2Y7M9_DEKBR | -
r_2919: PE (1-18:1, 2-16:1) diacylglycerol (1-16:0, 2-18:1) acyltransferase, ER membrane | diglyceride (1-16:0, 2-18:1) + phosphatidylethanolamine (1-18:1, 2-16:1) -> triglyceride (1-16:0, 2-18:1, 3-16:1) + 1-acylglycerophosphoethanolamine (18:1) | endoplasmic reticulum membrane | 2.3.1.158 | A0A3F2Y7M9_DEKBR | -
r_2980_REV: PC (1-16:0, 2-16:1) diacylglycerol (1-16:0, 2-18:1) acyltransferase, ER membrane (reversible) | triglyceride (1-16:0, 2-18:1, 3-16:1) + 1-acylglycerophosphocholine (16:0) -> diglyceride (1-16:0, 2-18:1) + phosphatidylcholine (1-16:0, 2-16:1) | endoplasmic reticulum membrane | 2.3.1.158 | A0A3F2Y7M9_DEKBR | -
r_2920: PE (1-16:0, 2-18:1) diacylglycerol (1-16:0, 2-18:1) acyltransferase, ER membrane | diglyceride (1-16:0, 2-18:1) + phosphatidylethanolamine (1-16:0, 2-18:1) -> triglyceride (1-16:0, 2-18:1, 3-18:1) + 1-acylglycerophosphoethanolamine (16:0) | endoplasmic reticulum membrane | 2.3.1.158 | A0A3F2Y7M9_DEKBR | -
r_2921_REV: PE (1-16:1, 2-18:1) diacylglycerol (1-16:0, 2-18:1) acyltransferase, ER membrane (reversible) | triglyceride (1-16:0, 2-18:1, 3-18:1) + 1-acylglycerophosphoethanolamine (16:1) -> diglyceride (1-16:0, 2-18:1) + phosphatidylethanolamine (1-16:1, 2-18:1) | endoplasmic reticulum membrane | 2.3.1.158 | A0A3F2Y7M9_DEKBR | -
r_2921: PE (1-16:1, 2-18:1) diacylglycerol (1-16:0, 2-18:1) acyltransferase, ER membrane | diglyceride (1-16:0, 2-18:1) + phosphatidylethanolamine (1-16:1, 2-18:1) -> triglyceride (1-16:0, 2-18:1, 3-18:1) + 1-acylglycerophosphoethanolamine (16:1) | endoplasmic reticulum membrane | 2.3.1.158 | A0A3F2Y7M9_DEKBR | -
r_2922_REV: PE (1-18:0, 2-18:1) diacylglycerol (1-16:0, 2-18:1) acyltransferase, ER membrane (reversible) | triglyceride (1-16:0, 2-18:1, 3-18:1) + 1-acylglycerophosphoethanolamine (18:0) -> diglyceride (1-16:0, 2-18:1) + phosphatidylethanolamine (1-18:0, 2-18:1) | endoplasmic reticulum membrane | 2.3.1.158 | A0A3F2Y7M9_DEKBR | -
r_2922: PE (1-18:0, 2-18:1) diacylglycerol (1-16:0, 2-18:1) acyltransferase, ER membrane | diglyceride (1-16:0, 2-18:1) + phosphatidylethanolamine (1-18:0, 2-18:1) -> triglyceride (1-16:0, 2-18:1, 3-18:1) + 1-acylglycerophosphoethanolamine (18:0) | endoplasmic reticulum membrane | 2.3.1.158 | A0A3F2Y7M9_DEKBR | -
r_2923_REV: PE (1-18:1, 2-18:1) diacylglycerol (1-16:0, 2-18:1) acyltransferase, ER membrane (reversible) | triglyceride (1-16:0, 2-18:1, 3-18:1) + 1-acylglycerophosphoethanolamine (18:1) -> diglyceride (1-16:0, 2-18:1) + phosphatidylethanolamine (1-18:1, 2-18:1) | endoplasmic reticulum membrane | 2.3.1.158 | A0A3F2Y7M9_DEKBR | -
r_2923: PE (1-18:1, 2-18:1) diacylglycerol (1-16:0, 2-18:1) acyltransferase, ER membrane | diglyceride (1-16:0, 2-18:1) + phosphatidylethanolamine (1-18:1, 2-18:1) -> triglyceride (1-16:0, 2-18:1, 3-18:1) + 1-acylglycerophosphoethanolamine (18:1) | endoplasmic reticulum membrane | 2.3.1.158 | A0A3F2Y7M9_DEKBR | -
r_2984_REV: PC (1-16:0, 2-18:1) diacylglycerol (1-16:0, 2-18:1) acyltransferase, ER membrane (reversible) | triglyceride (1-16:0, 2-18:1, 3-18:1) + 1-acylglycerophosphocholine (16:0) -> diglyceride (1-16:0, 2-18:1) + phosphatidylcholine (1-16:0, 2-18:1) | endoplasmic reticulum membrane | 2.3.1.158 | A0A3F2Y7M9_DEKBR | -
r_2980: PC (1-16:0, 2-16:1) diacylglycerol (1-16:0, 2-18:1) acyltransferase, ER membrane | diglyceride (1-16:0, 2-18:1) + phosphatidylcholine (1-16:0, 2-16:1) -> triglyceride (1-16:0, 2-18:1, 3-16:1) + 1-acylglycerophosphocholine (16:0) | endoplasmic reticulum membrane | 2.3.1.158 | A0A3F2Y7M9_DEKBR | -
r_2982_REV: PC (1-18:0, 2-16:1) diacylglycerol (1-16:0, 2-18:1) acyltransferase, ER membrane (reversible) | triglyceride (1-16:0, 2-18:1, 3-16:1) + 1-acylglycerophosphocholine (18:0) -> diglyceride (1-16:0, 2-18:1) + phosphatidylcholine (1-18:0, 2-16:1) | endoplasmic reticulum membrane | 2.3.1.158 | A0A3F2Y7M9_DEKBR | -
r_2981: PC (1-16:1, 2-16:1) diacylglycerol (1-16:0, 2-18:1) acyltransferase, ER membrane | diglyceride (1-16:0, 2-18:1) + phosphatidylcholine (1-16:1, 2-16:1) -> triglyceride (1-16:0, 2-18:1, 3-16:1) + 1-acylglycerophosphocholine (16:1) | endoplasmic reticulum membrane | 2.3.1.158 | A0A3F2Y7M9_DEKBR | -
r_2983_REV: PC (1-18:1, 2-16:1) diacylglycerol (1-16:0, 2-18:1) acyltransferase, ER membrane (reversible) | triglyceride (1-16:0, 2-18:1, 3-16:1) + 1-acylglycerophosphocholine (18:1) -> diglyceride (1-16:0, 2-18:1) + phosphatidylcholine (1-18:1, 2-16:1) | endoplasmic reticulum membrane | 2.3.1.158 | A0A3F2Y7M9_DEKBR | -
r_2982: PC (1-18:0, 2-16:1) diacylglycerol (1-16:0, 2-18:1) acyltransferase, ER membrane | diglyceride (1-16:0, 2-18:1) + phosphatidylcholine (1-18:0, 2-16:1) -> triglyceride (1-16:0, 2-18:1, 3-16:1) + 1-acylglycerophosphocholine (18:0) | endoplasmic reticulum membrane | 2.3.1.158 | A0A3F2Y7M9_DEKBR | -
r_2986_REV: PC (1-18:0, 2-18:1) diacylglycerol (1-16:0, 2-18:1) acyltransferase, ER membrane (reversible) | triglyceride (1-16:0, 2-18:1, 3-18:1) + 1-acylglycerophosphocholine (18:0) -> diglyceride (1-16:0, 2-18:1) + phosphatidylcholine (1-18:0, 2-18:1) | endoplasmic reticulum membrane | 2.3.1.158 | A0A3F2Y7M9_DEKBR | -
r_2983: PC (1-18:1, 2-16:1) diacylglycerol (1-16:0, 2-18:1) acyltransferase, ER membrane | diglyceride (1-16:0, 2-18:1) + phosphatidylcholine (1-18:1, 2-16:1) -> triglyceride (1-16:0, 2-18:1, 3-16:1) + 1-acylglycerophosphocholine (18:1) | endoplasmic reticulum membrane | 2.3.1.158 | A0A3F2Y7M9_DEKBR | -
r_2987_REV: PC (1-18:1, 2-18:1) diacylglycerol (1-16:0, 2-18:1) acyltransferase, ER membrane (reversible) | triglyceride (1-16:0, 2-18:1, 3-18:1) + 1-acylglycerophosphocholine (18:1) -> diglyceride (1-16:0, 2-18:1) + phosphatidylcholine (1-18:1, 2-18:1) | endoplasmic reticulum membrane | 2.3.1.158 | A0A3F2Y7M9_DEKBR | -
r_2984: PC (1-16:0, 2-18:1) diacylglycerol (1-16:0, 2-18:1) acyltransferase, ER membrane | diglyceride (1-16:0, 2-18:1) + phosphatidylcholine (1-16:0, 2-18:1) -> triglyceride (1-16:0, 2-18:1, 3-18:1) + 1-acylglycerophosphocholine (16:0) | endoplasmic reticulum membrane | 2.3.1.158 | A0A3F2Y7M9_DEKBR | -
r_2985_REV: PC (1-16:1, 2-18:1) diacylglycerol (1-16:0, 2-18:1) acyltransferase, ER membrane (reversible) | triglyceride (1-16:0, 2-18:1, 3-18:1) + 1-acylglycerophosphocholine (16:1) -> diglyceride (1-16:0, 2-18:1) + phosphatidylcholine (1-16:1, 2-18:1) | endoplasmic reticulum membrane | 2.3.1.158 | A0A3F2Y7M9_DEKBR | -
r_2985: PC (1-16:1, 2-18:1) diacylglycerol (1-16:0, 2-18:1) acyltransferase, ER membrane | diglyceride (1-16:0, 2-18:1) + phosphatidylcholine (1-16:1, 2-18:1) -> triglyceride (1-16:0, 2-18:1, 3-18:1) + 1-acylglycerophosphocholine (16:1) | endoplasmic reticulum membrane | 2.3.1.158 | A0A3F2Y7M9_DEKBR | -
r_2989_REV: PC (1-16:1, 2-16:1) diacylglycerol (1-16:1, 2-18:1) acyltransferase, ER membrane (reversible) | triglyceride (1-16:1, 2-18:1, 3-16:1) + 1-acylglycerophosphocholine (16:1) -> diglyceride (1-16:1, 2-18:1) + phosphatidylcholine (1-16:1, 2-16:1) | endoplasmic reticulum membrane | 2.3.1.158 | A0A3F2Y7M9_DEKBR | -
r_2371: diacylglycerol acyltransferase (1-16:1, 2-18:1, 3-16:0), ER membrane | palmitoyl-CoA + diglyceride (1-16:1, 2-18:1) -> CoA + triglyceride (1-16:1, 2-18:1, 3-16:0) | endoplasmic reticulum membrane | 2.3.1.20, 2.3.1.22, 2.3.1.26 | A0A3F2Y5N1_DEKBR or Dekkera_bruxellensis@Seq_2754 | -
r_2379: diacylglycerol acyltransferase (1-16:1, 2-18:1, 3-16:1), ER membrane | palmitoleoyl-CoA(4-) + diglyceride (1-16:1, 2-18:1) -> CoA + triglyceride (1-16:1, 2-18:1, 3-16:1) | endoplasmic reticulum membrane | 2.3.1.20, 2.3.1.22, 2.3.1.26 | A0A3F2Y5N1_DEKBR or Dekkera_bruxellensis@Seq_2754 | -
r_2924_REV: PE (1-16:0, 2-16:1) diacylglycerol (1-16:1, 2-18:1) acyltransferase, ER membrane (reversible) | triglyceride (1-16:1, 2-18:1, 3-16:1) + 1-acylglycerophosphoethanolamine (16:0) -> diglyceride (1-16:1, 2-18:1) + phosphatidylethanolamine (1-16:0, 2-16:1) | endoplasmic reticulum membrane | 2.3.1.158 | A0A3F2Y7M9_DEKBR | -
r_2387: diacylglycerol acyltransferase (1-16:1, 2-18:1, 3-18:0), ER membrane | stearoyl-CoA + diglyceride (1-16:1, 2-18:1) -> CoA + triglyceride (1-16:1, 2-18:1, 3-18:0) | endoplasmic reticulum membrane | 2.3.1.20, 2.3.1.22, 2.3.1.26 | A0A3F2Y5N1_DEKBR or Dekkera_bruxellensis@Seq_2754 | -
r_2395: diacylglycerol acyltransferase (1-16:1, 2-18:1, 3-18:1), ER membrane | oleoyl-CoA + diglyceride (1-16:1, 2-18:1) -> CoA + triglyceride (1-16:1, 2-18:1, 3-18:1) | endoplasmic reticulum membrane | 2.3.1.20, 2.3.1.22, 2.3.1.26 | A0A3F2Y5N1_DEKBR or Dekkera_bruxellensis@Seq_2754 | -
r_2928_REV: PE (1-16:0, 2-18:1) diacylglycerol (1-16:1, 2-18:1) acyltransferase, ER membrane (reversible) | triglyceride (1-16:1, 2-18:1, 3-18:1) + 1-acylglycerophosphoethanolamine (16:0) -> diglyceride (1-16:1, 2-18:1) + phosphatidylethanolamine (1-16:0, 2-18:1) | endoplasmic reticulum membrane | 2.3.1.158 | A0A3F2Y7M9_DEKBR | -
r_2924: PE (1-16:0, 2-16:1) diacylglycerol (1-16:1, 2-18:1) acyltransferase, ER membrane | diglyceride (1-16:1, 2-18:1) + phosphatidylethanolamine (1-16:0, 2-16:1) -> triglyceride (1-16:1, 2-18:1, 3-16:1) + 1-acylglycerophosphoethanolamine (16:0) | endoplasmic reticulum membrane | 2.3.1.158 | A0A3F2Y7M9_DEKBR | -
r_2925_REV: PE (1-16:1, 2-16:1) diacylglycerol (1-16:1, 2-18:1) acyltransferase, ER membrane (reversible) | triglyceride (1-16:1, 2-18:1, 3-16:1) + 1-acylglycerophosphoethanolamine (16:1) -> diglyceride (1-16:1, 2-18:1) + phosphatidylethanolamine (1-16:1, 2-16:1) | endoplasmic reticulum membrane | 2.3.1.158 | A0A3F2Y7M9_DEKBR | -
r_2925: PE (1-16:1, 2-16:1) diacylglycerol (1-16:1, 2-18:1) acyltransferase, ER membrane | diglyceride (1-16:1, 2-18:1) + phosphatidylethanolamine (1-16:1, 2-16:1) -> triglyceride (1-16:1, 2-18:1, 3-16:1) + 1-acylglycerophosphoethanolamine (16:1) | endoplasmic reticulum membrane | 2.3.1.158 | A0A3F2Y7M9_DEKBR | -
r_2926_REV: PE (1-18:0, 2-16:1) diacylglycerol (1-16:1, 2-18:1) acyltransferase, ER membrane (reversible) | triglyceride (1-16:1, 2-18:1, 3-16:1) + 1-acylglycerophosphoethanolamine (18:0) -> diglyceride (1-16:1, 2-18:1) + phosphatidylethanolamine (1-18:0, 2-16:1) | endoplasmic reticulum membrane | 2.3.1.158 | A0A3F2Y7M9_DEKBR | -
r_2926: PE (1-18:0, 2-16:1) diacylglycerol (1-16:1, 2-18:1) acyltransferase, ER membrane | diglyceride (1-16:1, 2-18:1) + phosphatidylethanolamine (1-18:0, 2-16:1) -> triglyceride (1-16:1, 2-18:1, 3-16:1) + 1-acylglycerophosphoethanolamine (18:0) | endoplasmic reticulum membrane | 2.3.1.158 | A0A3F2Y7M9_DEKBR | -
r_2927_REV: PE (1-18:1, 2-16:1) diacylglycerol (1-16:1, 2-18:1) acyltransferase, ER membrane (reversible) | triglyceride (1-16:1, 2-18:1, 3-16:1) + 1-acylglycerophosphoethanolamine (18:1) -> diglyceride (1-16:1, 2-18:1) + phosphatidylethanolamine (1-18:1, 2-16:1) | endoplasmic reticulum membrane | 2.3.1.158 | A0A3F2Y7M9_DEKBR | -
r_2927: PE (1-18:1, 2-16:1) diacylglycerol (1-16:1, 2-18:1) acyltransferase, ER membrane | diglyceride (1-16:1, 2-18:1) + phosphatidylethanolamine (1-18:1, 2-16:1) -> triglyceride (1-16:1, 2-18:1, 3-16:1) + 1-acylglycerophosphoethanolamine (18:1) | endoplasmic reticulum membrane | 2.3.1.158 | A0A3F2Y7M9_DEKBR | -
r_2988_REV: PC (1-16:0, 2-16:1) diacylglycerol (1-16:1, 2-18:1) acyltransferase, ER membrane (reversible) | triglyceride (1-16:1, 2-18:1, 3-16:1) + 1-acylglycerophosphocholine (16:0) -> diglyceride (1-16:1, 2-18:1) + phosphatidylcholine (1-16:0, 2-16:1) | endoplasmic reticulum membrane | 2.3.1.158 | A0A3F2Y7M9_DEKBR | -
r_2928: PE (1-16:0, 2-18:1) diacylglycerol (1-16:1, 2-18:1) acyltransferase, ER membrane | diglyceride (1-16:1, 2-18:1) + phosphatidylethanolamine (1-16:0, 2-18:1) -> triglyceride (1-16:1, 2-18:1, 3-18:1) + 1-acylglycerophosphoethanolamine (16:0) | endoplasmic reticulum membrane | 2.3.1.158 | A0A3F2Y7M9_DEKBR | -
r_2929_REV: PE (1-16:1, 2-18:1) diacylglycerol (1-16:1, 2-18:1) acyltransferase, ER membrane (reversible) | triglyceride (1-16:1, 2-18:1, 3-18:1) + 1-acylglycerophosphoethanolamine (16:1) -> diglyceride (1-16:1, 2-18:1) + phosphatidylethanolamine (1-16:1, 2-18:1) | endoplasmic reticulum membrane | 2.3.1.158 | A0A3F2Y7M9_DEKBR | -
r_2929: PE (1-16:1, 2-18:1) diacylglycerol (1-16:1, 2-18:1) acyltransferase, ER membrane | diglyceride (1-16:1, 2-18:1) + phosphatidylethanolamine (1-16:1, 2-18:1) -> triglyceride (1-16:1, 2-18:1, 3-18:1) + 1-acylglycerophosphoethanolamine (16:1) | endoplasmic reticulum membrane | 2.3.1.158 | A0A3F2Y7M9_DEKBR | -
r_2930_REV: PE (1-18:0, 2-18:1) diacylglycerol (1-16:1, 2-18:1) acyltransferase, ER membrane (reversible) | triglyceride (1-16:1, 2-18:1, 3-18:1) + 1-acylglycerophosphoethanolamine (18:0) -> diglyceride (1-16:1, 2-18:1) + phosphatidylethanolamine (1-18:0, 2-18:1) | endoplasmic reticulum membrane | 2.3.1.158 | A0A3F2Y7M9_DEKBR | -
r_2930: PE (1-18:0, 2-18:1) diacylglycerol (1-16:1, 2-18:1) acyltransferase, ER membrane | diglyceride (1-16:1, 2-18:1) + phosphatidylethanolamine (1-18:0, 2-18:1) -> triglyceride (1-16:1, 2-18:1, 3-18:1) + 1-acylglycerophosphoethanolamine (18:0) | endoplasmic reticulum membrane | 2.3.1.158 | A0A3F2Y7M9_DEKBR | -
r_2931_REV: PE (1-18:1, 2-18:1) diacylglycerol (1-16:1, 2-18:1) acyltransferase, ER membrane (reversible) | triglyceride (1-16:1, 2-18:1, 3-18:1) + 1-acylglycerophosphoethanolamine (18:1) -> diglyceride (1-16:1, 2-18:1) + phosphatidylethanolamine (1-18:1, 2-18:1) | endoplasmic reticulum membrane | 2.3.1.158 | A0A3F2Y7M9_DEKBR | -
r_2931: PE (1-18:1, 2-18:1) diacylglycerol (1-16:1, 2-18:1) acyltransferase, ER membrane | diglyceride (1-16:1, 2-18:1) + phosphatidylethanolamine (1-18:1, 2-18:1) -> triglyceride (1-16:1, 2-18:1, 3-18:1) + 1-acylglycerophosphoethanolamine (18:1) | endoplasmic reticulum membrane | 2.3.1.158 | A0A3F2Y7M9_DEKBR | -